Organism: Streptomyces xinghaiensis. Proteins placed by automatic annotation (unreviewed entries).

Sub-pathway: AMP from IMP
Step 1 of 2: adenylosuccinate synthase (EC 6.3.4.4). Genes: purA (SFRA_029275, A0A3R7F516)
  IMP + L-aspartate + GTP = N(6)-(1,2-dicarboxyethyl)-AMP + GDP + phosphate + 2 H(+) [RHEA:15753]
Step 2 of 2: adenylosuccinate lyase (EC 4.3.2.2). Genes: SFRA_020630 (A0A3R7LMR8)
  N(6)-(1,2-dicarboxyethyl)-AMP = fumarate + AMP [RHEA:16853]
  (2S)-2-[5-amino-1-(5-phospho-beta-D-ribosyl)imidazole-4-carboxamido]succinate = 5-amino-1-(5-phospho-beta-D-ribosyl)imidazole-4-carboxamide + fumarate [RHEA:23920]

Pathway: AMP biosynthesis via de novo pathway (purine metabolism) in Streptomyces xinghaiensis.
